Pathway: Other glycan degradation - Bombus vosnesenskii (yellow-faced bumblebee)
KEGG pathway bvk00511
Organism: Bombus vosnesenskii (yellow-faced bumblebee) (Eukaryotes > Animals > Insects > Hymenoptera)
Projected from a reference pathway through KEGG orthologs, so not all of it need apply to this organism.
Class: Metabolism > Glycan biosynthesis and metabolism

[Genes]
  117242768: beta-galactosidase-like [K12309; EC 3.2.1.23]
  117230346: beta-hexosaminidase subunit beta-like [K12373; EC 3.2.1.52]
  Hexo1 (117238219): chitooligosaccharidolytic beta-N-acetylglucosaminidase [K12373; EC 3.2.1.52]
  117238206: hexosaminidase D-like [K14459; EC 3.2.1.52]
  117243317: hexosaminidase D-like isoform X1 [K14459; EC 3.2.1.52]
  fdl (117233990): probable beta-hexosaminidase fdl isoform X1 [K20730; EC 3.2.1.52]
  alpha-Man-IIb (117242330): alpha-mannosidase 2 [K01191; EC 3.2.1.24]
  LManII (117235663): lysosomal alpha-mannosidase isoform X1 [K12311; EC 3.2.1.24]
  beta-Man (117239229): beta-mannosidase [K01192; EC 3.2.1.25]
  ENGase (117237054): mucin-5AC [K01227; EC 3.2.1.96]
  Fuca (117242104): alpha-L-fucosidase [K01206; EC 3.2.1.51]
  117233136: lysosomal acid glucosylceramidase-like isoform X1 [K01201; EC 3.2.1.45]
  117233260: lysosomal acid glucosylceramidase-like [K01201; EC 3.2.1.45]
